Organism: Thermaerobacter marianensis DSM 12885. Proteins placed by automatic annotation (unreviewed entries).

Sub-pathway: (S)-tetrahydrodipicolinate from L-aspartate
Step 1 of 4: aspartate kinase (EC 2.7.2.4). Genes: Tmar_0384 (E6SG90), Tmar_1035 (E6SJT5)
  L-aspartate + ATP = 4-phospho-L-aspartate + ADP [RHEA:23776]
Step 2 of 4: aspartate-semialdehyde dehydrogenase (EC 1.2.1.11). Genes: asd (Tmar_1034, E6SJT4)
  L-aspartate 4-semialdehyde + phosphate + NADP(+) = 4-phospho-L-aspartate + NADPH + H(+) [RHEA:24284]
Step 3 of 4: 4-hydroxy-tetrahydrodipicolinate synthase (EC 4.3.3.7). Genes: dapA (Tmar_1821, E6SIB1), dapA (Tmar_1036, E6SK08)
  L-aspartate 4-semialdehyde + pyruvate = (2S,4S)-4-hydroxy-2,3,4,5-tetrahydrodipicolinate + H2O + H(+) [RHEA:34171]
Step 4 of 4: 4-hydroxy-tetrahydrodipicolinate reductase (EC 1.17.1.8). Genes: dapB (Tmar_1031, E6SJT1)
  (S)-2,3,4,5-tetrahydrodipicolinate + NADP(+) + H2O = (2S,4S)-4-hydroxy-2,3,4,5-tetrahydrodipicolinate + NADPH + H(+) [RHEA:35331]
  (S)-2,3,4,5-tetrahydrodipicolinate + NAD(+) + H2O = (2S,4S)-4-hydroxy-2,3,4,5-tetrahydrodipicolinate + NADH + H(+) [RHEA:35323]

Sub-pathway: DL-2,6-diaminopimelate from LL-2,6-diaminopimelate
Step 1 of 1: diaminopimelate epimerase (EC 5.1.1.7). Genes: dapF (Tmar_0909, E6SJ95)
  (2S,6S)-2,6-diaminopimelate = meso-2,6-diaminopimelate [RHEA:15393]

Sub-pathway: L-lysine from DL-2,6-diaminopimelate
Step 1 of 1: diaminopimelate decarboxylase (EC 4.1.1.20). Genes: lysA (Tmar_1709, E6SHM2)
  meso-2,6-diaminopimelate + H(+) = L-lysine + CO2 [RHEA:15101]

Pathway: L-lysine biosynthesis via DAP pathway (amino-acid biosynthesis) in Thermaerobacter marianensis DSM 12885.
